Organism: Oliverpabstia intestinalis. Proteins placed by automatic annotation (unreviewed entries).

Member: tRNA (guanine(46)-N(7))-methyltransferase (EC 2.1.1.33). Genes: trmB (FYJ57_02910, A0A7X2P1K8)
  guanosine(46) in tRNA + S-adenosyl-L-methionine = N(7)-methylguanosine(46) in tRNA + S-adenosyl-L-homocysteine [RHEA:42708]

Pathway: N(7)-methylguanine-tRNA biosynthesis (trna modification) in Oliverpabstia intestinalis.
